C5-Branched dibasic acid metabolism - Thiocapsa sp. M50B4
KEGG pathway thim00660
Organism: Thiocapsa sp. M50B4 (Prokaryotes > Bacteria > other Gammaproteobacteria > Thiocapsa)
The steps and any description are KEGG's general ones. This genome's genes are matched to them by orthology.
Class: Metabolism > Carbohydrate metabolism

[Isoleucine biosynthesis, pyruvate => 2-oxobutanoate (module M00535, complete in this genome)]
Step 1: Pyruvate => (R)-2-Methylmalate. Acetyl-CoA + Pyruvate + H2O <=> (R)-2-Methylmalate + CoA (R07399, EC 2.3.3.21). Catalysed by (R)-citramalate synthase: KFB96_11970.
Step 2: (R)-2-Methylmalate <=> 2-Methylmaleate. (R)-2-Methylmalate <=> 2-Methylmaleate + H2O (R03896, EC 4.2.1.35). Catalysed by 3-isopropylmalate/(R)-2-methylmalate dehydratase large subunit: leuC (KFB96_00325); 3-isopropylmalate/(R)-2-methylmalate dehydratase small subunit: leuD (KFB96_00330).
Step 3: 2-Methylmaleate <=> D-erythro-3-Methylmalate. 2-Methylmaleate + H2O <=> D-erythro-3-Methylmalate (R03898, EC 4.2.1.35). Catalysed by 3-isopropylmalate/(R)-2-methylmalate dehydratase large subunit: leuC; 3-isopropylmalate/(R)-2-methylmalate dehydratase small subunit: leuD.
Step 4: D-erythro-3-Methylmalate <=> 2-Oxobutanoate. 2-Oxobutanoate + CO2 + NADH + H+ <=> D-erythro-3-Methylmalate + NAD+ (R00994, EC 1.1.1.85). Catalysed by 3-isopropylmalate dehydrogenase: leuB (KFB96_00335).

[Further reactions]
- Pyruvate => (S)-2-Acetolactate. (S)-2-Acetolactate + CO2 <=> 2 Pyruvate (R00226, EC 2.2.1.6). Catalysed by acetolactate synthase I/II/III large subunit: KFB96_00720, ilvB (KFB96_11110); acetolactate synthase I/III small subunit: ilvN (KFB96_00725).
- (S)-2-Acetolactate => (R)-Acetoin. (S)-2-Acetolactate <=> (R)-Acetoin + CO2 (R02948, EC 4.1.1.5). Catalysed by acetolactate decarboxylase: budA (KFB96_22220).
- Itaconate <=> Itaconyl-CoA. ATP + Itaconate + CoA <=> ADP + Orthophosphate + Itaconyl-CoA (R02404, EC 6.2.1.5). Catalysed by succinyl-CoA synthetase alpha subunit: sucD (KFB96_12690); succinyl-CoA synthetase beta subunit: sucC (KFB96_12695).

[Modules complete in this genome]
- Isoleucine biosynthesis, pyruvate => 2-oxobutanoate (M00535)
